# Cell wall organisation > pectin > modification and degradation > polygalacturonase activities

Organism: Manihot esculenta
Source: MapMan bin assignment (MapMan store resource 540)

Cell wall organisation > pectin > modification and degradation > polygalacturonase activities > polygalacturonase (QRT2) (3):
- LOC110622452 (polygalacturonase)
- LOC110621781 (polygalacturonase)
- LOC110619169 (polygalacturonase QRT2)

Cell wall organisation > pectin > modification and degradation > polygalacturonase activities > polygalacturonase (QRT3) (4):
LOC110603533, LOC110604137, LOC110611158, LOC110611171

Cell wall organisation > pectin > modification and degradation > polygalacturonase activities > polygalacturonase (PGX1) (1):
LOC110630542

Cell wall organisation > pectin > modification and degradation > polygalacturonase activities > regulatory protein of polygalacturonase activity (5):
- LOC110628607 (polygalacturonase 1 beta-like protein 3)
- LOC110628688 (polygalacturonase 1 beta-like protein 1)
- LOC110629528 (polygalacturonase 1 beta-like protein 3)
- LOC110629570 (polygalacturonase 1 beta-like protein 3)
- LOC110631180 (polygalacturonase 1 beta-like protein 3)

Identifier: 21.3.5.1
Parent bin: Cell wall organisation > pectin > modification and degradation
Child terms with annotated genes: Cell wall organisation > pectin > modification and degradation > polygalacturonase activities > polygalacturonase (QRT2) (3); Cell wall organisation > pectin > modification and degradation > polygalacturonase activities > polygalacturonase (QRT3) (4); Cell wall organisation > pectin > modification and degradation > polygalacturonase activities > polygalacturonase (PGX1) (1); Cell wall organisation > pectin > modification and degradation > polygalacturonase activities > regulatory protein of polygalacturonase activity (5)
